Geranylgeranyldiphosphate biosynthesis II (plastidic)

Organism: Lathyrus sativus
Source: Plant Reactome R-LST-1119545; GO: geranylgeranyl diphosphate biosynthetic process (GO:0033386)

Inferred computationally, by protein orthology, from the curated rice pathway; names of forms and residue numbers follow that pathway's proteins.

Part of: Secondary metabolism

Steps:

1. 3-phosphoshikimate 1-carboxyvinyltransferase
Inputs: IPPP + FAPP
Outputs: geranylgeranyl diphosphate + PPi
Takes place in: plastid stroma
Catalysed by: 3-phosphoshikimate 1-carboxyvinyltransferase, geranylgeranyl diphosphate synthase activity (EC 2.5.1.29)
Where:
  IPPP = isopentenyl diphosphate(3-)
  FAPP = 2-trans,6-trans-farnesyl diphosphate(3-)
  geranylgeranyl diphosphate = 2-trans,6-trans,10-trans-geranylgeranyl diphosphate
  3-phosphoshikimate 1-carboxyvinyltransferase = any of gene-LATHSAT_LOCUS5409, gene-LATHSAT_LOCUS3233

Members (2): gene-LATHSAT_LOCUS3233, gene-LATHSAT_LOCUS5409